Organism: Desulforapulum autotrophicum HRM2. Proteins placed by automatic annotation (unreviewed entries).

Member: S-adenosylmethionine:tRNA ribosyltransferase-isomerase (EC 2.4.99.17). Genes: queA (HRM2_31400, C0QKY3)
  7-aminomethyl-7-carbaguanosine(34) in tRNA + S-adenosyl-L-methionine = epoxyqueuosine(34) in tRNA + adenine + L-methionine + 2 H(+) [RHEA:32155]
Member: epoxyqueuosine reductase (EC 1.17.99.6). Genes: queH (HRM2_23120, C0QER5)
  epoxyqueuosine(34) in tRNA + AH2 = queuosine(34) in tRNA + A + H2O [RHEA:32159]

Pathway: tRNA-queuosine biosynthesis (trna modification) in Desulforapulum autotrophicum HRM2.
